Organism: Prasinoderma coloniale
Source: MapMan bin assignment (PLAZA 5.0)

Genes assigned to this bin (1):
- PRCOL_00002402

MapMan bin: RNA biosynthesis > transcriptional regulation > transcriptional co-activator (BET/GTE)
Identifier: 15.5.52
Parent bin: RNA biosynthesis > transcriptional regulation
